# Antifolate resistance - Felis catus (domestic cat)
KEGG pathway fca01523
Organism: Felis catus (domestic cat) (Eukaryotes > Animals > Mammals > Carnivora)
The steps and any description are KEGG's general ones. This genome's genes are matched to them by orthology.
Class: Human Diseases > Drug resistance: antineoplastic

Since the 1940s, antifolates have played a pivotal role in drug treatment of malignant, microbial, parasitic and chronic inflammatory diseases. The molecular basis of the anti-proliferative activity of antifolates relies on inhibition of key enzymes in folate metabolism, which results in disruption of purine and thymidylate biosynthesis, inhibition of DNA replication and cell death. The anti-inflammatory properties of antifolate have been most strongly related to its ability to block the release of pro-inflammatory cytokines such as tumour necrosis factor (TNF)-alpha or interleukin (IL)-1beta. Cells may develop resistance to an antifolate drug by virtue of impaired drug transport into cells, augmented drug export, impaired activation of antifolates through polyglutamylation, augmented hydrolysis of antifolate polyglutamates, increased expression and mutation of target enzymes, and the augmentation of cellular tetrahydrofolate-cofactor pools in cells.

## Interactions and regulation (reference wiring, genes placed by orthology)
  BGC 945 inhibits TYMS.
  Plevitrexed (INN) inhibits TYMS.
  Talotrexin ammonium (USAN) inhibits DHFR.
  Trimetrexate (USAN/INN) inhibits DHFR.
  CHUK/IKBKB/IKBKG indirectly activates NFKB1/RELA.
  NFKB1/RELA induces expression of TNF, IL1B and IL6.

## Genes
  DHFR (101087964): dihydrofolate reductase isoform X2 [K00287; EC 1.5.1.3]
  MTR (101101166): LOW QUALITY PROTEIN: methionine synthase [K00548; EC 2.1.1.13]
  TYMS (101091231): thymidylate synthase [K00560; EC 2.1.1.45]
  SHMT1 (101086266): serine hydroxymethyltransferase, cytosolic [K00600; EC 2.1.2.1]
  SHMT2 (101091290): serine hydroxymethyltransferase, mitochondrial isoform X2 [K00600; EC 2.1.2.1]
  ATIC (101081485): bifunctional purine biosynthesis protein PURH [K00602; EC 2.1.2.3, 3.5.4.10]
  GGH (101100943): gamma-glutamyl hydrolase [K01307; EC 3.4.19.9]
  FPGS (101092966): folylpolyglutamate synthase, mitochondrial isoform X2 [K01930; EC 6.3.2.17]
  NFKB1 (100142683): nuclear factor NF-kappa-B p105 subunit isoform X1 [K02580]
  TNF (493755): tumor necrosis factor precursor [K03156]
  CHUK (101095617): inhibitor of nuclear factor kappa-B kinase subunit alpha isoform X1 [K04467; EC 2.7.11.10]
  IL1B (768274): interleukin-1 beta precursor [K04519]
  RELA (101096604): transcription factor p65 [K04735]
  IL6 (493687): interleukin-6 precursor [K05405]
  ABCC1 (101101279): multidrug resistance-associated protein 1 isoform X1 [K05665; EC 7.6.2.3]
  ABCC2 (101085924): canalicular multispecific organic anion transporter 1 isoform X1 [K05666]
  ABCC3 (101098502): LOW QUALITY PROTEIN: canalicular multispecific organic anion transporter 2 [K05667]
  ABCC5 (101090542): multidrug resistance-associated protein 5 isoform X1 [K05668]
  ABCC4 (101096129): multidrug resistance-associated protein 4 isoform X1 [K05673]
  ABCG2 (101094017): LOW QUALITY PROTEIN: ATP-binding cassette sub-family G member 2 [K05681]
  IKBKB (100142682): inhibitor of nuclear factor kappa-B kinase subunit beta isoform X2 [K07209; EC 2.7.11.10]
  IKBKG (101086544): NF-kappa-B essential modulator isoform X1 [K07210]
  GART (101087772): trifunctional purine biosynthetic protein adenosine-3 [K11787; EC 6.3.4.13, 2.1.2.2, 6.3.3.1]
  FOLR1 (101084221): folate receptor alpha [K13649]
  101084733: folate receptor [K13649]
  FOLR2 (101095853): folate receptor beta [K13649]
  SLC19A1 (101086247): solute carrier family 19 (folate transporter), member 1 [K14609]
  SLC46A1 (101100096): MFS transporter, PCFT/HCP family, solute carrier family 46 (folate transporter), member 1 [K14613]
  MTHFR (101100576): methylenetetrahydrofolate reductase isoform X2 [K25004; EC 1.5.1.53]
